One subsystem of Aliivibrio_sp__A24_bc68__testmultiplegenomes_RAST_fbamodel_SEED_model (TheMEMOLab/SalmonMicrobialGenomeAtlas_SMGA), a genome-scale metabolic model of Aliivibrio sp.: 28 reactions and 36 genes.
The model file names no subsystems; reactions are grouped by the subsystem or pathway that their identifiers have in BiGG, VMH, KEGG or MetaCyc, so a group may be only a fragment of its pathway.

- H2O + H+ + Creatinine ⇌ NH3 + N-Methylhydantoin in the cytosol_0. Creatinine iminohydrolase (EC 3.5.4.1, 3.5.4.21), encoded by Aliivibrio_sp._A24_bc68__testmultiplegenomes.RAST.CDS.2321.
- H2O + L-Arginine → NH3 + Citrulline in the cytosol_0. L-Arginine iminohydrolase (EC 3.5.3.6), encoded by Aliivibrio_sp._A24_bc68__testmultiplegenomes.RAST.CDS.2461.
- H2O + N-Acetyl-L-citrulline ⇌ Acetate + Citrulline in the cytosol_0. N-acetyl-L-citrulline amidohydrolase (EC 3.5.1.16), encoded by Aliivibrio_sp._A24_bc68__testmultiplegenomes.RAST.CDS.311.
- H2O + N-Acetylornithine ⇌ Acetate + Ornithine in the cytosol_0. N2-Acetyl-L-ornithine amidohydrolase (EC 3.5.1.14, 3.5.1.16), encoded by Aliivibrio_sp._A24_bc68__testmultiplegenomes.RAST.CDS.311.
- Ornithine + H+ → CO2 + Putrescine in the cytosol_0. L ornithine carboxy lyase putrescine forming (EC 4.1.1.17), encoded by Aliivibrio_sp._A24_bc68__testmultiplegenomes.RAST.CDS.4076.
- NADPH + H+ + Putrescine + L-Aspartate4-semialdehyde ⇌ H2O + NADP + (2S)-2-amino-5-[(3-aminopropyl)amino]pentanoate in the cytosol_0. carboxyspermidine NADP plus oxidoreductase (EC 1.5.1.-, 1.5.1.43), encoded by Aliivibrio_sp._A24_bc68__testmultiplegenomes.RAST.CDS.997.
- H+ + (2S)-2-amino-5-[(3-aminopropyl)amino]pentanoate → CO2 + Spermidine in the cytosol_0. carboxyspermidine carboxy-lyase (spermidine-forming) (EC 4.1.1.-, 4.1.1.96), encoded by Aliivibrio_sp._A24_bc68__testmultiplegenomes.RAST.CDS.998.
- Ornithine + Carbamoylphosphate → Phosphate + H+ + Citrulline in the cytosol_0. Carbamoyl-phosphate:L-ornithine carbamoyltransferase (EC 2.1.3.3), encoded by Aliivibrio_sp._A24_bc68__testmultiplegenomes.RAST.CDS.2462.
- FAD + L-Proline ⇌ FADH2 + 1-Pyrroline-5-carboxylate in the cytosol_0. Proline dehydrogenase (EC 1.5.99.8), encoded by Aliivibrio_sp._A24_bc68__testmultiplegenomes.RAST.CDS.3503.
- NADP + L-Proline ⇌ NADPH + 2 H+ + 1-Pyrroline-5-carboxylate in the cytosol_0. L-Proline:NADP+ 5-oxidoreductase (EC 1.5.1.2), encoded by Aliivibrio_sp._A24_bc68__testmultiplegenomes.RAST.CDS.2440.
- NAD + L-Proline ⇌ NADH + 2 H+ + 1-Pyrroline-5-carboxylate in the cytosol_0. L-Proline:NAD+ 5-oxidoreductase (EC 1.5.1.2), encoded by Aliivibrio_sp._A24_bc68__testmultiplegenomes.RAST.CDS.2440.
- H2O + 4-Guanidinobutanamide → NH3 + 4-Guanidinobutanoate in the cytosol_0. 4-Guanidinobutanamide amidohydrolase (EC 3.5.1.4), encoded by Aliivibrio_sp._A24_bc68__testmultiplegenomes.RAST.CDS.2492.
- L-Arginine + H+ → CO2 + Agmatine in the cytosol_0. L arginine carboxy lyase agmatine forming (EC 4.1.1.19), encoded by Aliivibrio_sp._A24_bc68__testmultiplegenomes.RAST.CDS.3516.
- H2O + Agmatine → Urea + Putrescine in the cytosol_0. Agmatine amidinohydrolase (EC 3.5.3.11), encoded by Aliivibrio_sp._A24_bc68__testmultiplegenomes.RAST.CDS.3515.
- L-Arginine + Succinyl-CoA → CoA + H+ + N2-Succinyl-L-arginine in the cytosol_0. succinyl-CoA:L-arginine N2-succinyltransferase (EC 2.3.1.109), encoded by Aliivibrio_sp._A24_bc68__testmultiplegenomes.RAST.CDS.335.
- 2 H2O + 2 H+ + N2-Succinyl-L-arginine → CO2 + 2 NH3 + N2-Succinyl-L-ornithine in the cytosol_0. N2-succinyl-L-arginine iminohydrolase (decarboxylating) (EC 2.6.1.69, 3.5.3.23), encoded by Aliivibrio_sp._A24_bc68__testmultiplegenomes.RAST.CDS.3544.
- 2-Oxoglutarate + N2-Succinyl-L-ornithine ⇌ L-Glutamate + N-Succinyl-L-glutamate 5-semialdehyde in the cytosol_0. N2-succinyl-L-ornithine:2-oxoglutarate 5-aminotransferase (EC 2.6.1.13, 2.6.1.81), encoded by Aliivibrio_sp._A24_bc68__testmultiplegenomes.RAST.CDS.334.
- ATP + L-Glutamate → ADP + L-Glutamyl 5-phosphate in the cytosol_0. ATP:L-glutamate 5-phosphotransferase (EC 2.7.2.11), encoded by Aliivibrio_sp._A24_bc68__testmultiplegenomes.RAST.CDS.2101.
- NADPH + H+ + L-Glutamyl 5-phosphate → NADP + Phosphate + L-Glutamate5-semialdehyde in the cytosol_0. L glutamate 5 semialdehyde NADP plus 5 oxidoreductase phosphorylating (EC 1.2.1.41), encoded by Aliivibrio_sp._A24_bc68__testmultiplegenomes.RAST.CDS.2100.
- L-Glutamate5-semialdehyde → H2O + H+ + 1-Pyrroline-5-carboxylate in the cytosol_0. L-glutamate 5-semialdehyde dehydratase (spontaneous), encoded by unknown gene.
- H2O + NAD + L-Glutamate5-semialdehyde → NADH + L-Glutamate + 2 H+ in the cytosol_0. L-Glutamate 5-semialdehyde:NAD+ oxidoreductase (EC 1.2.1.88, 1.5.1.12), encoded by Aliivibrio_sp._A24_bc68__testmultiplegenomes.RAST.CDS.3503.
- Acetyl-CoA + L-Glutamate → CoA + H+ + N-Acetyl-L-glutamate in the cytosol_0. Acetyl-CoA:L-glutamate N-acetyltransferase (EC 2.3.1.1), encoded by (Aliivibrio_sp._A24_bc68__testmultiplegenomes.RAST.CDS.315 or Aliivibrio_sp._A24_bc68__testmultiplegenomes.RAST.CDS.3226 or Aliivibrio_sp._A24_bc68__testmultiplegenomes.RAST.CDS.3344 or Aliivibrio_sp._A24_bc68__testmultiplegenomes.RAST.CDS.3243 or Aliivibrio_sp._A24_bc68__testmultiplegenomes.RAST.CDS.2267) or (Aliivibrio_sp._A24_bc68__testmultiplegenomes.RAST.CDS.1405 or Aliivibrio_sp._A24_bc68__testmultiplegenomes.RAST.CDS.1768 or Aliivibrio_sp._A24_bc68__testmultiplegenomes.RAST.CDS.3257 or Aliivibrio_sp._A24_bc68__testmultiplegenomes.RAST.CDS.1406 or Aliivibrio_sp._A24_bc68__testmultiplegenomes.RAST.CDS.3303 or Aliivibrio_sp._A24_bc68__testmultiplegenomes.RAST.CDS.1356 or Aliivibrio_sp._A24_bc68__testmultiplegenomes.RAST.CDS.1361 or Aliivibrio_sp._A24_bc68__testmultiplegenomes.RAST.CDS.3316).
- ATP + N-Acetyl-L-glutamate ⇌ ADP + n-acetylglutamyl-phosphate in the cytosol_0. ATP:N-acetyl-L-glutamate 5-phosphotransferase (EC 2.7.2.8), encoded by Aliivibrio_sp._A24_bc68__testmultiplegenomes.RAST.CDS.313.
- NADPH + H+ + n-acetylglutamyl-phosphate → NADP + Phosphate + 2-Acetamido-5-oxopentanoate in the cytosol_0. N acetyl L glutamate 5 semialdehyde NADP plus 5 oxidoreductase phosphrylating (EC 1.2.1.38), encoded by Aliivibrio_sp._A24_bc68__testmultiplegenomes.RAST.CDS.312.
- H2O + N-Succinyl-L-glutamate ⇌ L-Glutamate + Succinate in the cytosol_0. N-succinyl-L-glutamate amidohydrolase (EC 3.5.1.96), encoded by Aliivibrio_sp._A24_bc68__testmultiplegenomes.RAST.CDS.1568.
- H2O + NAD + N-Succinyl-L-glutamate 5-semialdehyde → NADH + 2 H+ + N-Succinyl-L-glutamate in the cytosol_0. N-succinyl-L-glutamate 5-semialdehyde:NAD+ oxidoreductase (EC 1.2.1.-, 1.2.1.71), encoded by Aliivibrio_sp._A24_bc68__testmultiplegenomes.RAST.CDS.336.
- H2O + NADP + 4-Aminobutanal → NADPH + 2 H+ + GABA in the cytosol_0. 4-Aminobutyraldehyde:NAD+ oxidoreductase (EC 1.2.1.3), encoded by Aliivibrio_sp._A24_bc68__testmultiplegenomes.RAST.CDS.1719 or Aliivibrio_sp._A24_bc68__testmultiplegenomes.RAST.CDS.943.
- H2O + NAD + 4-Aminobutanal → NADH + 2 H+ + GABA in the cytosol_0. 4-aminobutanal:NAD+ 1-oxidoreductase (EC 1.2.1.-, 1.2.1.19, 1.2.1.3), encoded by Aliivibrio_sp._A24_bc68__testmultiplegenomes.RAST.CDS.1719 or Aliivibrio_sp._A24_bc68__testmultiplegenomes.RAST.CDS.943.

Subsystem: Arginine and proline metabolism